Organism: Promerops cafer. Proteins placed by automatic annotation (unreviewed entries).

Sub-pathway: L-glutamate from L-proline
Step 2 of 2: L-glutamate gamma-semialdehyde dehydrogenase (EC 1.2.1.88). Genes: Aldh4a1_0 (PROCAF_R11609, A0A7K6XDM0)
  L-glutamate 5-semialdehyde + NAD(+) + H2O = L-glutamate + NADH + 2 H(+) [RHEA:30235]

Pathway: L-proline degradation into L-glutamate (amino-acid degradation) in Promerops cafer.
